(S)-allantoin degradation in Streptomyces xiamenensis

Class: Nitrogen metabolism. Proteins placed by automatic annotation (unreviewed entries).

Sub-pathway: (S)-ureidoglycolate from allantoate (aminidohydrolase route)
Step 1 of 1: allantoicase (EC 3.5.3.4). Genes: alc (SXIM_47220, A0A0F7CQB2)
  allantoate + H2O = (S)-ureidoglycolate + urea [RHEA:11016]
